EMBL GEMs Caulobacter henricii CF287: Lysine metabolism
Organism: Caulobacter henricii CF287
16 reactions and 9 genes.
The model file names no subsystems; reactions are grouped by the subsystem or pathway that their identifiers have in BiGG, VMH, KEGG or MetaCyc, so a group may be only a fragment of its pathway.

reaction | equation | compartment | EC | gene rule | PMID
LYSMO: Lysine oxygenase | L-Lysine + O2 => CO2 + H+ + H2O + 5-Aminopentanamide | cytosol | 1.13.12.2 | WP_051964073.1 | -
APENTAMAH | H2O + 5-Aminopentanamide => 5-Aminopentanoate + Ammonia | cytosol | 3.5.1.30 | - | -
APTNAT: 5-aminopentanoate:2-oxoglutarate aminotransferase | 2-Oxoglutarate + 5-Aminopentanoate <=> L-Glutamate + 5-Oxopentanoate | cytosol | 2.6.1.48 | WP_035077237.1 | -
AATA: 2 aminoadipate transaminase | L-Glutamate + 2 Oxoadipate <=> 2-Oxoglutarate + L 2 Aminoadipate | cytosol | 2.6.1.39 | - | -
OXPTNDH: Glutarate-semialdehyde:NAD+ oxidoreductase | H2O + NAD+ + 5-Oxopentanoate => 2 H+ + NADH + Glutarate | cytosol | 1.2.1.20 | WP_007668086.1 or WP_099052279.1 | -
GLCOAS: Glutaryl-CoA synthetase | ATP + CoA + Glutarate => ADP + Phosphate + Glutaryl-CoA | cytosol | 6.2.1.6 | WP_035073911.1 | -
GLUTCOADHc: Glutaryl-CoA dehydrogenase (citosol) | FAD + H+ + Glutaryl-CoA => Crotonoyl-CoA + CO2 + FADH2 | cytosol | 1.3.99.7 | - | -
LYSRC: Lysine racemase | L-Lysine <=> D-Lysine | cytosol | 5.1.1.9 | - | -
DLYSPYRAT: D Lysinepyruvate aminotransferase | Pyruvate + D-Lysine <=> D-Alanine + 6-Amino-2-oxohexanoate | cytosol | - | - | -
AOXHEXCYCL: PPD2CSPp spontaneous cyclization reaction | 6-Amino-2-oxohexanoate <=> H2O + Delta1-Piperideine-2-carboxylate | cytosol | - | - | -
1PPDCRc: L PipecolateNADP 2 oxidoreductase | H+ + NADPH + Delta1-Piperideine-2-carboxylate => NADP+ + L-Pipecolate | cytosol | 1.5.1.21 | WP_035080354.1 | -
LPCOXc: L Pipecolateoxygen 1 6 oxidoreductase | O2 + L-Pipecolate => H+ + Hydrogen peroxide + 2,3,4,5-Tetrahydropyridine-2-carboxylate | cytosol | 1.5.3.7 | - | -
AADSACYCL: AAPSAS | H+ + H2O + 2,3,4,5-Tetrahydropyridine-2-carboxylate <=> L 2 Aminoadipate 6 semialdehyde | cytosol | 1.2.1.31, 1.4.1.18 | - | -
AASAD3: L-aminoadipate-semialdehyde dehydrogenase (NADH) | H2O + NAD+ + L 2 Aminoadipate 6 semialdehyde => 2 H+ + NADH + L 2 Aminoadipate | cytosol | 1.2.1.31 | WP_035074542.1 | -
OXOADLR: 2 Oxoadipatelipoamde 2 oxidoreductase decarboxylating and acceptor succinylating | H+ + 2 Oxoadipate + Lipoamide => CO2 + S-Glutaryldihydrolipoamide | cytosol | 1.2.4.2 | WP_035073915.1 | -
GLCOASYNT: Glutaryl CoAdihydrolipoamide S succinyltransferase | CoA + S-Glutaryldihydrolipoamide => Dihydrolipoamide + Glutaryl-CoA | cytosol | 2.3.1.61 | WP_035073913.1 | -